Transport, Outer Membrane in Defluviitalea phaphyphila Alg1
Subsystem of EMBL GEMs Defluviitalea phaphyphila Alg1, a genome-scale metabolic model of Defluviitalea phaphyphila Alg1. It holds 4 reactions and 2 genes.
The model file names no subsystems; reactions are grouped by the subsystem or pathway that their identifiers have in BiGG, VMH, KEGG or MetaCyc, so a group may be only a fragment of its pathway.

reaction | equation | compartment | EC | gene rule | PMID
ASO4tex: Arsenate transporter (extracellular to periplasm) | Arsenate [extracellular space] <=> Arsenate [periplasm] | several | - | WP_058485162.1 | -
GUAtex: Guanine transport via diffusion (extracellular to periplasm) | Guanine [extracellular space] <=> Guanine [periplasm] | several | - | WP_058485162.1 | -
HPAtex: 4-hydroxyphenylacetate transport via diffusion (extracellular to periplasm) | 4-Hydroxyphenylacetate [extracellular space] <=> 4-Hydroxyphenylacetate [periplasm] | several | - | WP_058486626.1 | -
TOLtex: Toluene  outer membrane porin transport | Toluene [extracellular space] <=> Toluene [periplasm] | several | - | WP_058485162.1 | -

Genes: WP_058485162.1, WP_058486626.1